Pathway: Thiamine metabolism - Lactococcus sp. NH2-7C
KEGG pathway lacn00730
Organism: Lactococcus sp. NH2-7C (Prokaryotes > Bacteria > Bacilli > Lactococcus)
The steps and any description are KEGG's general ones. This genome's genes are matched to them by orthology.
Only part of this genome's gene assignments is listed here.
Class: Metabolism > Metabolism of cofactors and vitamins

Thiamine salvage pathway, HMP/HET => TMP (module M00899, complete in this genome):
(1) 5-(2-Hydroxyethyl)-4-methylthiazole => 4-Methyl-5-(2-phosphooxyethyl)thiazole. ATP + 5-(2-Hydroxyethyl)-4-methylthiazole <=> ADP + 4-Methyl-5-(2-phosphooxyethyl)thiazole (R04448, EC 2.7.1.50). Catalysed by hydroxyethylthiazole kinase: thiM (QJV49_01105).
(2) New starting compound: 4-Amino-5-hydroxymethyl-2-methylpyrimidine => 4-Amino-2-methyl-5-(phosphooxymethyl)pyrimidine. ATP + 4-Amino-5-hydroxymethyl-2-methylpyrimidine <=> ADP + 4-Amino-2-methyl-5-(phosphooxymethyl)pyrimidine (R03471, EC 2.7.1.49). Catalysed by hydroxymethylpyrimidine/phosphomethylpyrimidine kinase: thiD (QJV49_01100).
(3) 4-Amino-2-methyl-5-(phosphooxymethyl)pyrimidine => 4-Amino-5-hydroxymethyl-2-methylpyrimidine diphosphate. ATP + 4-Amino-2-methyl-5-(phosphooxymethyl)pyrimidine <=> ADP + 4-Amino-5-hydroxymethyl-2-methylpyrimidine diphosphate (R04509, EC 2.7.4.7). Catalysed by hydroxymethylpyrimidine/phosphomethylpyrimidine kinase: thiD.
(4) 4-Amino-5-hydroxymethyl-2-methylpyrimidine diphosphate + 4-Methyl-5-(2-phosphooxyethyl)thiazole => Thiamin monophosphate. 4-Amino-5-hydroxymethyl-2-methylpyrimidine diphosphate + 4-Methyl-5-(2-phosphooxyethyl)thiazole <=> Diphosphate + Thiamin monophosphate (R03223, EC 2.5.1.3). Catalysed by thiamine-phosphate pyrophosphorylase: thiE (QJV49_01095).

Further reactions:
* Adenylyl-[sulfur-carrier protein] => Thiocarboxy-[sulfur-carrier protein]. [Enzyme]-S-sulfanylcysteine + Adenylyl-[sulfur-carrier protein] + Reduced acceptor <=> AMP + Thiocarboxy-[sulfur-carrier protein] + [Enzyme]-cysteine + Acceptor (R07461, EC 2.8.1.4). Catalysed by tRNA uracil 4-sulfurtransferase: thiI (QJV49_09550).
* 4-Amino-5-hydroxymethyl-2-methylpyrimidine diphosphate + 2-(2-Carboxy-4-methylthiazol-5-yl)ethyl phosphate => Thiamin monophosphate. 4-Amino-5-hydroxymethyl-2-methylpyrimidine diphosphate + 2-(2-Carboxy-4-methylthiazol-5-yl)ethyl phosphate <=> Thiamin monophosphate + Diphosphate + CO2 (R10712, EC 2.5.1.3). Catalysed by thiamine-phosphate pyrophosphorylase: thiE.
* Thiamin monophosphate => Thiamine. Thiamin monophosphate + H2O <=> Thiamine + Orthophosphate (R02135, EC 3.1.3.100). Catalysed by ribosome biogenesis GTPase / thiamine phosphate phosphatase: rsgA (QJV49_05395).
* Thiamin diphosphate => Thiamin monophosphate. Thiamin diphosphate + H2O <=> Thiamin monophosphate + Orthophosphate (R00615, EC 3.6.1.-). Catalysed by ribosome biogenesis GTPase / thiamine phosphate phosphatase: rsgA.

Modules complete in this genome:
* Thiamine salvage pathway, HMP/HET => TMP (M00899)
